EMBL GEMs Actinomyces vaccimaxillae DSM 15804: NAD Metabolism
Organism: Actinomyces vaccimaxillae DSM 15804
3 reactions and 1 gene.
The model file names no subsystems; reactions are grouped by the subsystem or pathway that their identifiers have in BiGG, VMH, KEGG or MetaCyc, so a group may be only a fragment of its pathway.

- ATP + Deamino-NAD+ + L-Glutamine + H2O => AMP + L-Glutamate + H+ + Nicotinamide adenine dinucleotide + Diphosphate in the cytosol. Nicotinate-mononucleotide adenylyltransferase (EC 6.3.5.1), encoded by WP_022867565.1.
- H2O + NMN => Phosphate + N Ribosylnicotinamide C11H15N2O5 in the cytosol. Nicotinamide ribonucleotide phosphohydrolase (EC 3.1.3.5), no gene assigned.
- Phosphate + N Ribosylnicotinamide C11H15N2O5 <=> H+ + Nicotinamide + Alpha-D-Ribose 1-phosphate in the cytosol. Purine nucleoside phosphorylase (EC 2.4.2.1), no gene assigned.